Pathway: Fluorobenzoate degradation - Brachybacterium faecium
KEGG pathway bfa00364
Organism: Brachybacterium faecium (Prokaryotes > Bacteria > Actinomycetota > Brachybacterium)
Derived from the reference map by orthology, which does not show that the pathway is active here.
Class: Metabolism > Xenobiotics biodegradation and metabolism

## Reactions
- 5-Fluoromuconolactone => 2-Maleylacetate. 5-Fluoromuconolactone + H2O <=> 2-Maleylacetate + Hydrofluoric acid (R08120, EC 3.1.1.45). Catalysed by carboxymethylenebutenolidase: Bfae_24560.
- 4-Fluoromuconolactone => 2-Maleylacetate. 4-Fluoromuconolactone + H2O <=> 2-Maleylacetate + Hydrofluoric acid (R08121, EC 3.1.1.45). Catalysed by carboxymethylenebutenolidase: Bfae_24560.
